MapMan bin: Cell wall organisation > hemicellulose > heteromannan > biosynthesis > mannan biosynthesis accessory protein
Species: Eragrostis curvula
Database: MapMan bin assignment (PLAZA 5.0)
Identifier: 21.2.3.1.2
Parent bin: Cell wall organisation > hemicellulose > heteromannan > biosynthesis

Genes assigned to this bin (1):
- EJB05_43614
